One subsystem of 1433513.3 (emmamglass/ProbioticsAndWomensHealth), a genome-scale metabolic model of Streptococcus gwangjuensis: 6 reactions and 16 genes.
The model file names no subsystems; reactions are grouped by the subsystem or pathway that their identifiers have in BiGG, VMH, KEGG or MetaCyc, so a group may be only a fragment of its pathway.
Identifiers like sgw:D7D53_05715 are KEGG genes, often of other species, which seem to stand in for this genome's matching genes.

- Selenocysteine + O-Phosphorylhomoserine <-> Selenocystathionine + Phosphate in the cytosol. O-phosphorylhomoserine phosphate-lyase (adding selenocysteine) (EC 2.5.1.48), encoded by sgw:D7D53_05715.
- H2O + Selenocystathionine <-> NH3 + Pyruvate + Selenohomocysteine in the cytosol. Selenocystathionine L-homocysteine-lyase (deaminating) (EC 4.4.1.8), encoded by sgw:D7D53_05710.
- Selenohomocysteine + 5-Methyltetrahydropteroyltri-L-glutamate <-> Selenomethionine + Tetrahydropteroyltri-L-glutamate in the cytosol. 5-methyltetrahydropteroyltri-L-glutamate:L-selenohomocysteine Se-methyltransferase (EC 2.1.1.13, 2.1.1.14), encoded by sgw:D7D53_01155 or daa:AKL17_2636.
- Selenate + ATP <-> PPi + Adenylylselenate in the cytosol. ATP:selenate adenylyltransferase (EC 2.7.7.4), encoded by bvl:BF3285c1_0489 or fer:FNB15_04195 or cfm:BJL90_12025 or rpd:RPD_1153 or rpe:RPE_1761 or bob:GN304_01215 or gur:Gura_3828.
- Selenite + 3 NADPH + 4 H+ <-> Selenide + 3 H2O + 3 NADP in the cytosol. Hydrogen selenide:NADP+ oxidoreductase (EC 1.8.1.-, 1.8.1.9), encoded by msal:DSM43276_02439 or sphe:GFH32_17950 or pdq:CL55_00015450 or pasa:BAOM_2122 or sgw:D7D53_02505.
- Methylselenic acid + 2 NADPH + 3 H+ <-> Methaneselenol + 2 H2O + 2 NADP in the cytosol. methaneselenol:NADP+ oxidoreductase (EC 1.8.1.9), encoded by msal:DSM43276_02439 or sphe:GFH32_17950 or pdq:CL55_00015450 or pasa:BAOM_2122 or sgw:D7D53_02505.

Genes: sgw:D7D53_05715, bvl:BF3285c1_0489, fer:FNB15_04195, cfm:BJL90_12025, rpd:RPD_1153, rpe:RPE_1761, bob:GN304_01215, gur:Gura_3828, msal:DSM43276_02439, sphe:GFH32_17950, pdq:CL55_00015450, pasa:BAOM_2122, sgw:D7D53_02505, sgw:D7D53_01155, daa:AKL17_2636, sgw:D7D53_05710

Subsystem: Selenocompound metabolism